Cellular respiration > glycolysis > methylglyoxal degradation > hydroxy-acyl-glutathione hydrolase (GLX2)
Solanum lycopersicum, MapMan bin assignment (PLAZA 5.0)

Identifier: 2.1.2.2
Parent bin: Cellular respiration > glycolysis > methylglyoxal degradation

Genes assigned to this bin (2):
- LOC101247226 (hydroxyacylglutathione hydrolase cytoplasmic)
- LOC101266523 (hydroxyacylglutathione hydrolase 2, mitochondrial)
